Pathway: Quorum sensing - Tsukamurella paurometabola
KEGG pathway tpr02024
Organism: Tsukamurella paurometabola (Prokaryotes > Bacteria > Actinomycetota > Tsukamurella)
Genes are placed on KEGG's reference pathway by orthology. The organism may not use every step.
Class: Cellular Processes > Cellular community - prokaryotes

Quorum sensing (QS) is a regulatory system that allows bacteria to share information about cell density and adjust gene expression accordingly. All QS bacteria produce and release chemical signal molecules called autoinducers (AIs) that increase in concentration as a function of cell density. The most commonly studied AIs belong to one of the following three categories: acylated homoserine lactones, also referred to as AI-1, used by Gram-negative bacteria; peptide signals, used by Gram-positive bacteria; and AI-2, used by both Gram-negative and Gram-positive bacteria. QS can be divided into at least 4 steps: production of AIs by the bacterial cell; release of AIs, either actively or passively, into the surrounding environment; recognition of AIs by specific receptors; and leading to changes in gene regulation once they exceed a threshold concentration. The processes controlled by QS include virulence, competence, conjugation, antibiotic production, motility, sporulation, and biofilm formation.

[Genes]
- Tpau_2452: Phospholipase C [K01114; EC 3.1.4.3]
- Tpau_4335: peptidase S1 and S6 chymotrypsin/Hap [K01318; EC 3.4.21.19]
- Tpau_1616: glutamate decarboxylase [K01580; EC 4.1.1.15]
- Tpau_2672: phospho-2-dehydro-3-deoxyheptonate aldolase [K01626; EC 2.5.1.54]
- Tpau_3141: phospho-2-dehydro-3-deoxyheptonate aldolase [K01626; EC 2.5.1.54]
- Tpau_2044: anthranilate synthase component I [K01657; EC 4.1.3.27]
- Tpau_1304: AMP-dependent synthetase and ligase [K01897; EC 6.2.1.3]
- Tpau_1864: AMP-dependent synthetase and ligase [K01897; EC 6.2.1.3]
- Tpau_2680: AMP-dependent synthetase and ligase [K01897; EC 6.2.1.3]
- Tpau_2858: AMP-dependent synthetase and ligase [K01897; EC 6.2.1.3]
- Tpau_3969: AMP-dependent synthetase and ligase [K01897; EC 6.2.1.3]
- Tpau_3603: peptide/nickel transport system ATP-binding protein [K02032]
- Tpau_1971: extracellular solute-binding protein family 5 [K02035]
- Tpau_1081: preprotein translocase, SecA subunit [K03070; EC 7.4.2.8]
- Tpau_2342: SecA DEAD domain protein [K03070; EC 7.4.2.8]
- Tpau_0740: preprotein translocase subunit SecE [K03073]
- Tpau_2537: preprotein translocase subunit SecG [K03075]
- Tpau_3397: preprotein translocase subunit SecY [K03076]
- Tpau_1611: signal recognition particle protein [K03106; EC 3.6.5.4]
- Tpau_1607: fused signal recognition particle receptor [K03110]
- Tpau_1941: preprotein translocase subunit YajC [K03210]
- Tpau_3248: two-component system, OmpR family, KDP operon response regulator KdpE [K07667]
- Tpau_3912: oligopeptide transport system ATP-binding protein [K10823, K15583]
- Tpau_3932: CRP/FNR family transcriptional regulator, cyclic AMP receptor protein [K10914]
- Tpau_2563: riboflavin biosynthesis protein RibD [K11752; EC 3.5.4.26, 1.1.1.193]
- Tpau_3915: oligopeptide transport system substrate-binding protein [K15580]
- Tpau_3914: oligopeptide transport system permease protein [K15581]
- Tpau_3913: oligopeptide transport system permease protein [K15582]
- Tpau_0113: Isochorismatase [K20261; EC 3.3.2.15]
